Pathway: Cationic antimicrobial peptide (CAMP) resistance - Rhodophyticola porphyridii
KEGG pathway rpoh01503
Organism: Rhodophyticola porphyridii (Prokaryotes > Bacteria > Alphaproteobacteria > Rhodophyticola)
Derived from the reference map by orthology, which does not show that the pathway is active here.
Only part of this genome's gene assignments is listed here.
Class: Human Diseases > Drug resistance: antimicrobial

Cationic antimicrobial peptides (CAMPs) play an important role in host defense against microbial infection and are key components of the innate immune response. These are found among all classes of life ranging from prokaryotes to humans. In addition to the natural peptides, thousands of synthetic variants have been produced. CAMPs weaken the integrity of the bacterial inner and outer membranes and subsequently kill bacterial cells. On the other hand, bacteria have developed a number of mechanisms against CAMPs. These resistance mechanisms include decreased affinity to CAMPs by substitution of anionic cell surface constituents with cationic molecules; biosynthesis and crosslinking of cell envelope components; external trapping mechanisms that bind or neutralize the CAMPs by direct secretion of proteins, or the release of CAMPs binding molecules from the host cell surface; membrane efflux pumps; and production of peptidases.

Interactions and regulation (reference wiring, genes placed by orthology):
- lpxA activates KDO2-lipid A.

Genes:
- lpxA (ABWH90_05940): UDP-N-acetylglucosamine acyltransferase [K00677; EC 2.3.1.129]
